Organism: Chamaesiphon polymorphus CCALA 037. Proteins placed by automatic annotation (unreviewed entries).

Other members. Genes: C7B77_21975 (A0A2T1G1Q0)

Pathway: nitrate reduction (assimilation) (nitrogen metabolism) in Chamaesiphon polymorphus CCALA 037.
